Glycosylphosphatidylinositol-anchor biosynthesis in Cryobacterium melibiosiphilum

Class: Glycolipid biosynthesis. Proteins placed by automatic annotation (unreviewed entries).

Other members. Genes: D6T64_10975 (A0A3A5MSZ5)
